# Cell cycle organisation > organellar DNA replication > single-stranded DNA (ssDNA) maintenance

Organism: Elaeis guineensis
Source: MapMan bin assignment (PLAZA 5.0)

Cell cycle organisation > organellar DNA replication > single-stranded DNA (ssDNA) maintenance > ssDNA-binding protein (SSB) (3):
- p5.00_sc00008_p0204
- p5.00_sc00048_p0036
- p5.00_sc00061_p0071

Cell cycle organisation > organellar DNA replication > single-stranded DNA (ssDNA) maintenance > ssDNA-binding protein (OSB) (4):
- p5.00_sc00032_p0081
- p5.00_sc00030_p0002
- p5.00_sc00072_p0040
- p5.00_sc00127_p0063

Identifier: 13.5.5
Parent bin: Cell cycle organisation > organellar DNA replication
Child terms with annotated genes: Cell cycle organisation > organellar DNA replication > single-stranded DNA (ssDNA) maintenance > ssDNA-binding protein (SSB) (3); Cell cycle organisation > organellar DNA replication > single-stranded DNA (ssDNA) maintenance > ssDNA-binding protein (OSB) (4)
